Multi-process regulation > UPR (Unfolded Protein Response) signalling > S1P/S2P-bZIP17/28 pathway > transcription factor (bZIP17/28)
Olea europaea, MapMan bin assignment (PLAZA 5.0)

Identifier: 27.11.2.3
Parent bin: Multi-process regulation > UPR (Unfolded Protein Response) signalling > S1P/S2P-bZIP17/28 pathway

Genes assigned to this bin (2):
- Oeu022988.1
- Oeu044242.3
